Cell Envelope Biosynthesis in Paraburkholderia sprentiae WSM5005
Subsystem of EMBL GEMs Paraburkholderia sprentiae WSM5005, a genome-scale metabolic model of Paraburkholderia sprentiae WSM5005. It holds 115 reactions and 59 genes.
The model file names no subsystems; reactions are grouped by the subsystem or pathway that their identifiers have in BiGG, VMH, KEGG or MetaCyc, so a group may be only a fragment of its pathway.

1. 3-oxoacyl-[acyl-carrier-protein] reductase (n-C4:0) (3OAR40), EC 1.1.1.100
   Acetoacetyl-ACP + H+ + NADPH <-> (3R)-3-Hydroxyacyl-[acyl-carrier protein] + NADP+  (cytosol)
   Genes: WP_027195009.1 or WP_027197191.1 or WP_027197596.1 or WP_027197880.1 or WP_027198349.1

2. 3-hydroxyacyl-[acyl-carrier-protein] dehydratase (n-C4:0) (3HAD40), EC 4.2.1.58
   (3R)-3-Hydroxyacyl-[acyl-carrier protein] -> But-2-enoyl-[acyl-carrier protein] + H2O  (cytosol)
   Genes: WP_027197989.1

3. Enoyl-[acyl-carrier-protein] reductase (NADH) (n-C4:0) (EAR40x), EC 2.3.1.-
   But-2-enoyl-[acyl-carrier protein] + H+ + NADH -> Butyryl-ACP (n-C4:0ACP) + NAD+  (cytosol)
   Genes: WP_027194312.1 or WP_027195122.1

4. 3-oxoacyl-[acyl-carrier-protein] synthase (n-C6:0) (3OAS60), EC 2.3.1.86
   Butyryl-ACP (n-C4:0ACP) + H+ + Malonyl-[acyl-carrier protein] -> 3-Oxohexanoyl-[acyl-carrier protein] + Acyl carrier protein + CO2  (cytosol)
   Genes: WP_027198348.1 or WP_027198351.1 or WP_027198471.1 or WP_027198475.1

5. 3-oxoacyl-[acyl-carrier-protein] reductase (n-C6:0) (3OAR60), EC 2.3.1.86
   3-Oxohexanoyl-[acyl-carrier protein] + H+ + NADPH <-> (R)-3-Hydroxyhexanoyl-[acyl-carrier protein] + NADP+  (cytosol)
   Genes: WP_027195009.1 or WP_027197191.1 or WP_027197596.1 or WP_027197880.1 or WP_027198349.1

6. 3-hydroxyacyl-[acyl-carrier-protein] dehydratase (n-C6:0) (3HAD60), EC 4.2.1.59
   (R)-3-Hydroxyhexanoyl-[acyl-carrier protein] -> H2O + Trans-Hex-2-enoyl-[acyl-carrier protein]  (cytosol)
   Genes: WP_027197989.1

7. Enoyl-[acyl-carrier-protein] reductase (NADH) (n-C6:0) (EAR60x), EC 2.3.1.-
   H+ + NADH + Trans-Hex-2-enoyl-[acyl-carrier protein] -> Hexanoyl-ACP (n-C6:0ACP) + NAD+  (cytosol)
   Genes: WP_027194312.1 or WP_027195122.1

8. 3-oxoacyl-[acyl-carrier-protein] synthase (n-C8:0) (3OAS80), EC 2.3.1.86
   H+ + Hexanoyl-ACP (n-C6:0ACP) + Malonyl-[acyl-carrier protein] -> 3-Oxooctanoyl-[acyl-carrier protein] + Acyl carrier protein + CO2  (cytosol)
   Genes: WP_027198348.1 or WP_027198351.1 or WP_027198471.1 or WP_027198475.1

9. 3-oxoacyl-[acyl-carrier-protein] reductase (n-C8:0) (3OAR80), EC 2.3.1.86
   3-Oxooctanoyl-[acyl-carrier protein] + H+ + NADPH <-> (R)-3-Hydroxyoctanoyl-[acyl-carrier protein] + NADP+  (cytosol)
   Genes: WP_027195009.1 or WP_027197191.1 or WP_027197596.1 or WP_027197880.1 or WP_027198349.1

10. 3-hydroxyacyl-[acyl-carrier-protein] dehydratase (n-C8:0) (3HAD80), EC 4.2.1.59
   (R)-3-Hydroxyoctanoyl-[acyl-carrier protein] -> H2O + Trans-Oct-2-enoyl-[acyl-carrier protein]  (cytosol)
   Genes: WP_027197989.1

11. Enoyl-[acyl-carrier-protein] reductase (NADH) (n-C8:0) (EAR80x), EC 2.3.1.-
   H+ + NADH + Trans-Oct-2-enoyl-[acyl-carrier protein] -> NAD+ + Octanoyl-ACP (n-C8:0ACP)  (cytosol)
   Genes: WP_027194312.1 or WP_027195122.1

12. 3-oxoacyl-[acyl-carrier-protein] synthase (n-C10:0) (3OAS100), EC 2.3.1.86
   H+ + Malonyl-[acyl-carrier protein] + Octanoyl-ACP (n-C8:0ACP) -> 3-Oxodecanoyl-[acyl-carrier protein] + Acyl carrier protein + CO2  (cytosol)
   Genes: WP_027198348.1 or WP_027198351.1 or WP_027198471.1 or WP_027198475.1

13. 3-oxoacyl-[acyl-carrier-protein] reductase (n-C10:0) (3OAR100), EC 2.3.1.86
   3-Oxodecanoyl-[acyl-carrier protein] + H+ + NADPH <-> (R)-3-Hydroxydecanoyl-[acyl-carrier protein] + NADP+  (cytosol)
   Genes: WP_027195009.1 or WP_027197191.1 or WP_027197596.1 or WP_027197880.1 or WP_027198349.1

14. 3-hydroxyacyl-[acyl-carrier-protein] dehydratase (n-C10:0) (3HAD100), EC 4.2.1.59
   (R)-3-Hydroxydecanoyl-[acyl-carrier protein] -> H2O + Trans-Dec-2-enoyl-[acyl-carrier protein]  (cytosol)
   Genes: WP_027197989.1

15. Enoyl-[acyl-carrier-protein] reductase (NADH) (n-C10:0) (EAR100x), EC 2.3.1.-
   H+ + NADH + Trans-Dec-2-enoyl-[acyl-carrier protein] -> Decanoyl-ACP (n-C10:0ACP) + NAD+  (cytosol)
   Genes: WP_027194312.1 or WP_027195122.1

16. 3-oxoacyl-[acyl-carrier-protein] synthase (n-C12:0) (3OAS120), EC 2.3.1.86
   Decanoyl-ACP (n-C10:0ACP) + H+ + Malonyl-[acyl-carrier protein] -> 3-Oxododecanoyl-[acyl-carrier protein] + Acyl carrier protein + CO2  (cytosol)
   Genes: WP_027198348.1 or WP_027198351.1 or WP_027198471.1 or WP_027198475.1

17. 3-oxoacyl-[acyl-carrier-protein] reductase (n-C12:0) (3OAR120), EC 2.3.1.86
   3-Oxododecanoyl-[acyl-carrier protein] + H+ + NADPH <-> (R)-3-Hydroxydodecanoyl-[acyl-carrier protein] + NADP+  (cytosol)
   Genes: WP_027195009.1 or WP_027197191.1 or WP_027197596.1 or WP_027197880.1 or WP_027198349.1

18. 3-hydroxyacyl-[acyl-carrier-protein] dehydratase (n-C12:0) (3HAD120), EC 4.2.1.59
   (R)-3-Hydroxydodecanoyl-[acyl-carrier protein] -> H2O + Trans-Dodec-2-enoyl-[acyl-carrier protein]  (cytosol)
   Genes: WP_027197989.1

19. Enoyl-[acyl-carrier-protein] reductase (NADH) (n-C12:0) (EAR120x), EC 2.3.1.-
   H+ + NADH + Trans-Dodec-2-enoyl-[acyl-carrier protein] -> Dodecanoyl-ACP (n-C12:0ACP) + NAD+  (cytosol)
   Genes: WP_027194312.1 or WP_027195122.1

20. 3-oxoacyl-[acyl-carrier-protein] synthase (n-C14:0) (3OAS140), EC 2.3.1.86
   Dodecanoyl-ACP (n-C12:0ACP) + H+ + Malonyl-[acyl-carrier protein] -> 3-Oxotetradecanoyl-[acyl-carrier protein] + Acyl carrier protein + CO2  (cytosol)
   Genes: WP_027198348.1 or WP_027198351.1 or WP_027198471.1 or WP_027198475.1

21. 3-oxoacyl-[acyl-carrier-protein] reductase (n-C14:0) (3OAR140), EC 2.3.1.86
   3-Oxotetradecanoyl-[acyl-carrier protein] + H+ + NADPH <-> (R)-3-Hydroxytetradecanoyl-[acyl-carrier protein] + NADP+  (cytosol)
   Genes: WP_027195009.1 or WP_027197191.1 or WP_027197596.1 or WP_027197880.1 or WP_027198349.1

22. 3-hydroxyacyl-[acyl-carrier-protein] dehydratase (n-C14:0) (3HAD140), EC 4.2.1.59
   (R)-3-Hydroxytetradecanoyl-[acyl-carrier protein] -> H2O + Trans-Tetradec-2-enoyl-[acyl-carrier protein]  (cytosol)
   Genes: WP_027197989.1

23. Enoyl-[acyl-carrier-protein] reductase (NADH) (n-C14:0) (EAR140x), EC 2.3.1.-
   H+ + NADH + Trans-Tetradec-2-enoyl-[acyl-carrier protein] -> Myristoyl-ACP (n-C14:0ACP) + NAD+  (cytosol)
   Genes: WP_027194312.1 or WP_027195122.1

24. 3-oxoacyl-[acyl-carrier-protein] synthase (n-C16:0) (3OAS160), EC 2.3.1.86
   H+ + Malonyl-[acyl-carrier protein] + Myristoyl-ACP (n-C14:0ACP) -> 3-Oxohexadecanoyl-[acyl-carrier protein] + Acyl carrier protein + CO2  (cytosol)
   Genes: WP_027198348.1 or WP_027198351.1 or WP_027198471.1 or WP_027198475.1

25. 3-oxoacyl-[acyl-carrier-protein] reductase (n-C16:0) (3OAR160), EC 2.3.1.86
   3-Oxohexadecanoyl-[acyl-carrier protein] + H+ + NADPH <-> R-3-hydroxypalmitoyl-[acyl-carrier protein] + NADP+  (cytosol)
   Genes: WP_027195009.1 or WP_027197191.1 or WP_027197596.1 or WP_027197880.1 or WP_027198349.1

26. 3-hydroxyacyl-[acyl-carrier-protein] dehydratase (n-C16:0) (3HAD160), EC 4.2.1.59
   R-3-hydroxypalmitoyl-[acyl-carrier protein] -> H2O + Trans-Hexadec-2-enoyl-[acyl-carrier protein]  (cytosol)
   Genes: WP_027197989.1

27. Enoyl-[acyl-carrier-protein] reductase (NADH) (n-C16:0) (EAR160x), EC 1.3.1.9
   H+ + NADH + Trans-Hexadec-2-enoyl-[acyl-carrier protein] -> NAD+ + Palmitoyl-ACP (n-C16:0ACP)  (cytosol)
   Genes: WP_027194312.1 or WP_027195122.1

28. 3-oxoacyl-[acyl-carrier-protein] synthase (n-C18:0) (3OAS180), EC 2.3.1.41
   H+ + Malonyl-[acyl-carrier protein] + Palmitoyl-ACP (n-C16:0ACP) -> 3-Oxooctadecanoyl-[acyl-carrier protein] + Acyl carrier protein + CO2  (cytosol)
   Genes: WP_027198348.1 or WP_027198351.1 or WP_027198471.1 or WP_027198475.1

29. 3-oxoacyl-[acyl-carrier-protein] reductase (n-C18:0) (3OAR180), EC 1.1.1.100
   3-Oxooctadecanoyl-[acyl-carrier protein] + H+ + NADPH <-> (R)-3-Hydroxyoctadecanoyl-[acyl-carrier protein] + NADP+  (cytosol)
   Genes: WP_027195009.1 or WP_027197191.1 or WP_027197596.1 or WP_027197880.1 or WP_027198349.1

30. 3-hydroxyacyl-[acyl-carrier-protein] dehydratase (n-C18:0) (3HAD180), EC 4.2.1.61
   (R)-3-Hydroxyoctadecanoyl-[acyl-carrier protein] -> H2O + Trans-octadec-2-enoyl-[acyl-carrier protein]  (cytosol)
   Genes: WP_027197989.1

31. Enoyl-[acyl-carrier-protein] reductase (NADH) (n-C18:0) (EAR180x), EC 1.3.1.9
   H+ + NADH + Trans-octadec-2-enoyl-[acyl-carrier protein] -> NAD+ + Octadecanoyl-ACP (n-C18:0ACP)  (cytosol)
   Genes: WP_027194312.1 or WP_027195122.1

32. Enoyl-[acyl-carrier-protein] reductase (NADPH) (n-C18:0) (EAR180y), EC 1.3.1.10
   H+ + NADPH + Trans-octadec-2-enoyl-[acyl-carrier protein] -> NADP+ + Octadecanoyl-ACP (n-C18:0ACP)  (cytosol)
   Genes: WP_027195122.1

33. Acyl-[acyl-carrier-protein] synthetase (n-C14:0) (AACPS1), EC 6.2.1.20
   Acyl carrier protein + ATP + Tetradecanoate (n-C14:0) -> AMP + Myristoyl-ACP (n-C14:0ACP) + Diphosphate  (cytosol)
   Genes: WP_027198230.1

34. Acyl-[acyl-carrier-protein] synthetase  (n-C14:1) (AACPS2), EC 6.2.1.20
   Acyl carrier protein + ATP + Tetradecenoate (n-C14:1) -> AMP + Diphosphate + Cis-tetradec-7-enoyl-[acyl-carrier protein] (n-C14:1)  (cytosol)
   Genes: WP_027198230.1

35. 3-oxoacyl-[acyl-carrier-protein] synthase (n-C16:1) (3OAS161), EC 2.3.1.41
   H+ + Malonyl-[acyl-carrier protein] + Cis-tetradec-7-enoyl-[acyl-carrier protein] (n-C14:1) -> 3-oxo-cis-palm-9-eoyl-[acyl-carrier protein] + Acyl carrier protein + CO2  (cytosol)
   Genes: WP_027198348.1 or WP_027198351.1 or WP_027198471.1 or WP_027198475.1

36. 3-oxoacyl-[acyl-carrier-protein] reductase (n-C16:1) (3OAR161), EC 1.1.1.100
   3-oxo-cis-palm-9-eoyl-[acyl-carrier protein] + H+ + NADPH -> (R)-3-hydroxy-cis-palm-9-eoyl-[acyl-carrier protein] + NADP+  (cytosol)
   Genes: WP_027195009.1 or WP_027197191.1 or WP_027197596.1 or WP_027197880.1 or WP_027198349.1

37. 3-hydroxyacyl-[acyl-carrier-protein] dehydratase (n-C16:1) (3HAD161), EC 4.2.1.61
   (R)-3-hydroxy-cis-palm-9-eoyl-[acyl-carrier protein] -> H2O + Trans-3-cis-9-palmitoleoyl-[acyl-carrier protein]  (cytosol)
   Genes: WP_027197989.1

38. Enoyl-[acyl-carrier-protein] reductase (NADH) (n-C16:1) (EAR161x), EC 1.3.1.9
   H+ + NADH + Trans-3-cis-9-palmitoleoyl-[acyl-carrier protein] -> Cis-hexadec-9-enoyl-[acyl-carrier protein] (n-C16:1) + NAD+  (cytosol)
   Genes: WP_027194312.1 or WP_027195122.1

39. 3-oxoacyl-[acyl-carrier-protein] synthase (n-C18:1) (3OAS181), EC 2.3.1.179
   H+ + Cis-hexadec-9-enoyl-[acyl-carrier protein] (n-C16:1) + Malonyl-[acyl-carrier protein] -> 3-oxo-cis-vacc-11-enoyl-[acyl-carrier protein] + Acyl carrier protein + CO2  (cytosol)
   Genes: WP_027198348.1 or WP_027198351.1 or WP_027198471.1 or WP_027198475.1

40. 3-oxoacyl-[acyl-carrier-protein] reductase (n-C18:1) (3OAR181), EC 1.1.1.100
   3-oxo-cis-vacc-11-enoyl-[acyl-carrier protein] + H+ + NADPH -> (R)-3-hydroxy-cis-vacc-11-enoyl-[acyl-carrier protein] + NADP+  (cytosol)
   Genes: WP_027195009.1 or WP_027197191.1 or WP_027197596.1 or WP_027197880.1 or WP_027198349.1

41. 3-hydroxyacyl-[acyl-carrier-protein] dehydratase (n-C18:1) (3HAD181), EC 4.2.1.61
   (R)-3-hydroxy-cis-vacc-11-enoyl-[acyl-carrier protein] -> H2O + Trans-3-cis-11-vacceoyl-[acyl-carrier protein]  (cytosol)
   Genes: WP_027197989.1

42. Enoyl-[acyl-carrier-protein] reductase (NADH) (n-C18:1) (EAR181x), EC 1.3.1.9
   H+ + NADH + Trans-3-cis-11-vacceoyl-[acyl-carrier protein] -> NAD+ + Cis-octadec-11-enoyl-[acyl-carrier protein] (n-C18:1)  (cytosol)
   Genes: WP_027194312.1 or WP_027195122.1

43. Enoyl-[acyl-carrier-protein] reductase (NADPH) (n-C18:1) (EAR181y), EC 1.3.1.10
   H+ + NADPH + Trans-3-cis-11-vacceoyl-[acyl-carrier protein] -> NADP+ + Cis-octadec-11-enoyl-[acyl-carrier protein] (n-C18:1)  (cytosol)
   Genes: WP_027195122.1

44. Acyl-[acyl-carrier-protein] synthetase  (n-C16:0) (AACPS3), EC 6.2.1.20
   Acyl carrier protein + ATP + Hexadecanoate (n-C16:0) -> AMP + Palmitoyl-ACP (n-C16:0ACP) + Diphosphate  (cytosol)
   Genes: WP_027198230.1

45. Acyl-[acyl-carrier-protein] synthetase  (n-C16:1) (AACPS4)
   Acyl carrier protein + ATP + Hexadecenoate (n-C16:1) -> AMP + Cis-hexadec-9-enoyl-[acyl-carrier protein] (n-C16:1) + Diphosphate  (cytosol)
   Genes: WP_027198230.1

46. Acyl-[acyl-carrier-protein] synthetase  (n-C18:1) (AACPS5)
   Acyl carrier protein + ATP + Octadecenoate (n-C18:1) -> AMP + Cis-octadec-11-enoyl-[acyl-carrier protein] (n-C18:1) + Diphosphate  (cytosol)
   Genes: WP_027198230.1

47. Acyl-[acyl-carrier-protein] synthetase  (n-C18:0) (AACPS6), EC 6.2.1.20
   Acyl carrier protein + ATP + Octadecanoate (n-C18:0) -> AMP + Octadecanoyl-ACP (n-C18:0ACP) + Diphosphate  (cytosol)
   Genes: WP_027198230.1

48. Acyl-[acyl-carrier-protein] synthetase  (n-C12:0) (AACPS7), EC 6.2.1.
   Acyl carrier protein + ATP + Dodecanoate (n-C12:0) -> AMP + Dodecanoyl-ACP (n-C12:0ACP) + Diphosphate  (cytosol)
   Genes: WP_027198230.1

49. Acyl-[acyl-carrier-protein] synthetase  (n-C10:0) (AACPS8), EC 6.2.1.20
   Acyl carrier protein + ATP + Decanoate (n-C10:0) -> AMP + Decanoyl-ACP (n-C10:0ACP) + Diphosphate  (cytosol)
   Genes: WP_027198230.1

50. Fatty-acyl-ACP hydrolase (FA100ACPHi), EC 3.1.2.21
   Decanoyl-ACP (n-C10:0ACP) + H2O -> Acyl carrier protein + Decanoate (n-C10:0) + H+  (cytosol)

51. Acyl-[acyl-carrier-protein] synthetase  (n-C8:0) (AACPS9), EC 6.2.1.
   Acyl carrier protein + ATP + Octanoate (n-C8:0) -> AMP + Octanoyl-ACP (n-C8:0ACP) + Diphosphate  (cytosol)
   Genes: WP_027198230.1

52. Fatty-acyl-ACP hydrolase (FA80ACPHi), EC 3.1.2.21
   H2O + Octanoyl-ACP (n-C8:0ACP) -> Acyl carrier protein + H+ + Octanoate (n-C8:0)  (cytosol)

53. Enoyl-[acyl-carrier-protein] reductase (NADPH) (n-C16:1) (EAR161y), EC 1.3.1.10
   H+ + NADPH + Trans-3-cis-9-palmitoleoyl-[acyl-carrier protein] -> Cis-hexadec-9-enoyl-[acyl-carrier protein] (n-C16:1) + NADP+  (cytosol)
   Genes: WP_027195122.1

54. Enoyl-[acyl-carrier-protein] reductase (NADPH) (n-C16:0) (EAR160y), EC 1.3.1.10
   H+ + NADPH + Trans-Hexadec-2-enoyl-[acyl-carrier protein] -> NADP+ + Palmitoyl-ACP (n-C16:0ACP)  (cytosol)
   Genes: WP_027195122.1

55. Enoyl-[acyl-carrier-protein] reductase (NADPH) (n-C14:0) (EAR140y), EC 2.3.1.86
   H+ + NADPH + Trans-Tetradec-2-enoyl-[acyl-carrier protein] -> Myristoyl-ACP (n-C14:0ACP) + NADP+  (cytosol)
   Genes: WP_027195122.1

56. Enoyl-[acyl-carrier-protein] reductase (NADPH) (n-C12:0) (EAR120y), EC 2.3.1.86
   H+ + NADPH + Trans-Dodec-2-enoyl-[acyl-carrier protein] -> Dodecanoyl-ACP (n-C12:0ACP) + NADP+  (cytosol)
   Genes: WP_027195122.1

57. Enoyl-[acyl-carrier-protein] reductase (NADPH) (n-C10:0) (EAR100y), EC 2.3.1.86
   H+ + NADPH + Trans-Dec-2-enoyl-[acyl-carrier protein] -> Decanoyl-ACP (n-C10:0ACP) + NADP+  (cytosol)
   Genes: WP_027195122.1

58. Trans-2-decenoyl-ACP isomerase (T2DECAI)
   Trans-Dec-2-enoyl-[acyl-carrier protein] <-> Cis-dec-3-enoyl-[acyl-carrier protein] (n-C10:1)  (cytosol)

59. 3-oxoacyl-[acyl-carrier-protein] synthase (n-C12:1) (3OAS121), EC 2.3.1.41
   Cis-dec-3-enoyl-[acyl-carrier protein] (n-C10:1) + H+ + Malonyl-[acyl-carrier protein] -> 3-oxo-cis-dodec-5-enoyl-[acyl-carrier protein] + Acyl carrier protein + CO2  (cytosol)
   Genes: WP_027198348.1 or WP_027198351.1 or WP_027198471.1 or WP_027198475.1

60. 3-oxoacyl-[acyl-carrier-protein] reductase (n-C12:1) (3OAR121), EC 1.1.1.100
   3-oxo-cis-dodec-5-enoyl-[acyl-carrier protein] + H+ + NADPH -> (R)-3-hydroxy-cis-dodec-5-enoyl-[acyl-carrier protein] + NADP+  (cytosol)
   Genes: WP_027195009.1 or WP_027197191.1 or WP_027197596.1 or WP_027197880.1 or WP_027198349.1

61. 3-hydroxyacyl-[acyl-carrier-protein] dehydratase (n-C12:1) (3HAD121), EC 4.2.1.61
   (R)-3-hydroxy-cis-dodec-5-enoyl-[acyl-carrier protein] -> H2O + Trans-3-cis-5-dodecenoyl-[acyl-carrier protein]  (cytosol)
   Genes: WP_027197989.1

62. Enoyl-[acyl-carrier-protein] reductase (NADH) (n-C12:1) (EAR121x), EC 1.3.1.9
   H+ + NADH + Trans-3-cis-5-dodecenoyl-[acyl-carrier protein] -> Cis-dodec-5-enoyl-[acyl-carrier protein] (n-C12:1) + NAD+  (cytosol)
   Genes: WP_027194312.1 or WP_027195122.1

63. 3-oxoacyl-[acyl-carrier-protein] synthase (n-C14:1) (3OAS141), EC 2.3.1.41
   Cis-dodec-5-enoyl-[acyl-carrier protein] (n-C12:1) + H+ + Malonyl-[acyl-carrier protein] -> 3-oxo-cis-myristol-7-eoyl-[acyl-carrier protein] + Acyl carrier protein + CO2  (cytosol)
   Genes: WP_027198348.1 or WP_027198351.1 or WP_027198471.1 or WP_027198475.1

64. 3-oxoacyl-[acyl-carrier-protein] reductase (n-C14:1) (3OAR141), EC 1.1.1.100
   3-oxo-cis-myristol-7-eoyl-[acyl-carrier protein] + H+ + NADPH -> (R)-3-hydroxy-cis-myristol-7-eoyl-[acyl-carrier protein] + NADP+  (cytosol)
   Genes: WP_027195009.1 or WP_027197191.1 or WP_027197596.1 or WP_027197880.1 or WP_027198349.1

65. 3-hydroxyacyl-[acyl-carrier-protein] dehydratase (n-C14:1) (3HAD141), EC 4.2.1.61
   (R)-3-hydroxy-cis-myristol-7-eoyl-[acyl-carrier protein] -> H2O + Trans-3-cis-7-myristoleoyl-[acyl-carrier protein]  (cytosol)
   Genes: WP_027197989.1

66. Enoyl-[acyl-carrier-protein] reductase (NADH) (n-C14:1) (EAR141x), EC 1.3.1.9
   H+ + NADH + Trans-3-cis-7-myristoleoyl-[acyl-carrier protein] -> NAD+ + Cis-tetradec-7-enoyl-[acyl-carrier protein] (n-C14:1)  (cytosol)
   Genes: WP_027194312.1 or WP_027195122.1

67. Enoyl-[acyl-carrier-protein] reductase (NADPH) (n-C14:1) (EAR141y), EC 1.3.1.10
   H+ + NADPH + Trans-3-cis-7-myristoleoyl-[acyl-carrier protein] -> NADP+ + Cis-tetradec-7-enoyl-[acyl-carrier protein] (n-C14:1)  (cytosol)
   Genes: WP_027195122.1

68. Enoyl-[acyl-carrier-protein] reductase (NADPH) (n-C12:1) (EAR121y), EC 1.3.1.10
   H+ + NADPH + Trans-3-cis-5-dodecenoyl-[acyl-carrier protein] -> Cis-dodec-5-enoyl-[acyl-carrier protein] (n-C12:1) + NADP+  (cytosol)
   Genes: WP_027195122.1

69. Enoyl-[acyl-carrier-protein] reductase (NADPH) (n-C8:0) (EAR80y), EC 2.3.1.86
   H+ + NADPH + Trans-Oct-2-enoyl-[acyl-carrier protein] -> NADP+ + Octanoyl-ACP (n-C8:0ACP)  (cytosol)
   Genes: WP_027195122.1

70. Enoyl-[acyl-carrier-protein] reductase (NADPH) (n-C6:0) (EAR60y), EC 2.3.1.86
   H+ + NADPH + Trans-Hex-2-enoyl-[acyl-carrier protein] -> Hexanoyl-ACP (n-C6:0ACP) + NADP+  (cytosol)
   Genes: WP_027195122.1

71. Enoyl-[acyl-carrier-protein] reductase (NADPH) (n-C4:0) (EAR40y), EC 2.3.1.86
   But-2-enoyl-[acyl-carrier protein] + H+ + NADPH -> Butyryl-ACP (n-C4:0ACP) + NADP+  (cytosol)
   Genes: WP_027195122.1

72. D-alanine-D-alanine ligase (reversible) (ALAALAr), EC 6.3.2.4
   2 D-Alanine + ATP <-> ADP + D-Alanyl-D-alanine + H+ + Phosphate  (cytosol)
   Genes: WP_027198918.1

73. UDP-N-acetylmuramoyl-L-alanyl-D-glutamyl-meso-2,6-diaminopimeloyl-D-alanyl-D-alanine synthetase (UGMDDS), EC 6.3.2.10
   D-Alanyl-D-alanine + ATP + UDP-N-acetylmuramoyl-L-alanyl-D-gamma-glutamyl-meso-2,6-diaminopimelate -> ADP + H+ + Phosphate + UDP-N-acetylmuramoyl-L-alanyl-D-glutamyl-meso-2,6-diaminopimeloyl-D-alanyl-D-alanine  (cytosol)
   Genes: WP_027198641.1 or WP_027198924.1

74. Phospho-N-acetylmuramoyl-pentapeptide-transferase (meso-2,6-diaminopimelate) (PAPPT3), EC 2.7.8.13
   Undecaprenyl phosphate + UDP-N-acetylmuramoyl-L-alanyl-D-glutamyl-meso-2,6-diaminopimeloyl-D-alanyl-D-alanine -> Undecaprenyl-diphospho-N-acetylmuramoyl-L-alanyl-D-glutamyl-meso-2,6-diaminopimeloyl-D-alanyl-D-alanine + UMP  (cytosol)
   Genes: WP_027198923.1

75. UDP-N-acetylglucosamine-N-acetylmuramyl-(pentapeptide)pyrophosphoryl-undecaprenol N-acetylglucosamine transferase (UAGPT3), EC 2.4.1.227
   UDP-N-acetyl-D-glucosamine + Undecaprenyl-diphospho-N-acetylmuramoyl-L-alanyl-D-glutamyl-meso-2,6-diaminopimeloyl-D-alanyl-D-alanine -> H+ + Undecaprenyl-diphospho-N-acetylmuramoyl-(N-acetylglucosamine)-L-ala-D-glu-meso-2,6-diaminopimeloyl-D-ala-D-ala + UDP  (cytosol)
   Genes: WP_027198920.1

76. Ethanolamine ammonia-lyase (ETHAAL), EC 4.3.1.7
   Ethanolamine -> Acetaldehyde + Ammonium  (cytosol)
   Genes: WP_027195226.1 and WP_027199343.1

77. Fatty-acid-CoA ligase (decanoate transport via vectoral Co-A coupling) (FACOAL100t2pp)
   ATP [cytosol] + CoA [cytosol] + Decanoate (n-C10:0) [periplasm] + H+ [periplasm] -> AMP [cytosol] + Decanoyl-CoA (n-C10:0CoA) [cytosol] + H+ [cytosol] + Diphosphate [cytosol]
   Genes: WP_027193652.1 or WP_027194081.1 or WP_027194335.1 or WP_027194387.1 or WP_027197422.1 or WP_027198932.1 or WP_027199258.1 or WP_071336743.1

78. Fatty-acid-CoA ligase (dodecanoate transport via vectoral Co-A coupling) (FACOAL120t2pp)
   ATP [cytosol] + CoA [cytosol] + Dodecanoate (n-C12:0) [periplasm] + H+ [periplasm] -> AMP [cytosol] + Dodecanoyl-CoA (n-C12:0CoA) [cytosol] + H+ [cytosol] + Diphosphate [cytosol]
   Genes: WP_027193652.1 or WP_027194081.1 or WP_027194335.1 or WP_027194387.1 or WP_027197422.1 or WP_027198932.1 or WP_027199258.1 or WP_071336743.1

79. Fatty-acid-CoA ligase (tetradecanoate transport via vectoral Co-A coupling) (FACOAL140t2pp)
   ATP [cytosol] + CoA [cytosol] + H+ [periplasm] + Tetradecanoate (n-C14:0) [periplasm] -> AMP [cytosol] + H+ [cytosol] + Diphosphate [cytosol] + Tetradecanoyl-CoA (n-C14:0CoA) [cytosol]
   Genes: WP_027193652.1 or WP_027194081.1 or WP_027194335.1 or WP_027194387.1 or WP_027197422.1 or WP_027198932.1 or WP_027199258.1 or WP_071336743.1

80. Fatty-acid-CoA thioesterase (tetradecanoate) (FACOAE140), EC 3.1.2.2
   H2O + Tetradecanoyl-CoA (n-C14:0CoA) -> CoA + H+ + Tetradecanoate (n-C14:0)  (cytosol)
   Genes: WP_027198385.1

81. Fatty-acid-CoA ligase (tetradecenoate transport via vectoral Co-A coupling) (FACOAL141t2pp)
   ATP [cytosol] + CoA [cytosol] + H+ [periplasm] + Tetradecenoate (n-C14:1) [periplasm] -> AMP [cytosol] + H+ [cytosol] + Diphosphate [cytosol] + Tetradecenoyl-CoA (n-C14:1CoA) [cytosol]
   Genes: WP_027193652.1 or WP_027194081.1 or WP_027194335.1 or WP_027194387.1 or WP_027197422.1 or WP_027198932.1 or WP_027199258.1

82. Fatty-acid-CoA ligase (hexadecanoate transport via vectoral Co-A coupling) (FACOAL160t2pp)
   ATP [cytosol] + CoA [cytosol] + H+ [periplasm] + Hexadecanoate (n-C16:0) [periplasm] -> AMP [cytosol] + H+ [cytosol] + Palmitoyl-CoA (n-C16:0CoA) [cytosol] + Diphosphate [cytosol]
   Genes: WP_027193652.1 or WP_027194081.1 or WP_027194335.1 or WP_027194387.1 or WP_027197422.1 or WP_027198932.1 or WP_027199258.1 or WP_071336743.1

83. Fatty-acid-CoA thioesterase (hexadecanoate) (FACOAE160), EC 3.1.2.22
   H2O + Palmitoyl-CoA (n-C16:0CoA) -> CoA + H+ + Hexadecanoate (n-C16:0)  (cytosol)
   Genes: WP_027198385.1

84. Fatty-acid-CoA ligase (hexadecenoate transport via vectoral Co-A coupling) (FACOAL161t2pp)
   ATP [cytosol] + CoA [cytosol] + H+ [periplasm] + Hexadecenoate (n-C16:1) [periplasm] -> AMP [cytosol] + H+ [cytosol] + Hexadecenoyl-CoA (n-C16:1CoA) [cytosol] + Diphosphate [cytosol]
   Genes: WP_027193652.1 or WP_027194081.1 or WP_027194335.1 or WP_027194387.1 or WP_027197422.1 or WP_027198932.1 or WP_027199258.1

85. Fatty-acid-CoA thioesterase (hexadecenoate) (FACOAE161)
   H2O + Hexadecenoyl-CoA (n-C16:1CoA) -> CoA + H+ + Hexadecenoate (n-C16:1)  (cytosol)
   Genes: WP_027198385.1

86. Fatty-acid-CoA ligase (octadecanoate transport via vectoral Co-A coupling) (FACOAL180t2pp)
   ATP [cytosol] + CoA [cytosol] + H+ [periplasm] + Octadecanoate (n-C18:0) [periplasm] -> AMP [cytosol] + H+ [cytosol] + Diphosphate [cytosol] + Stearoyl-CoA (n-C18:0CoA) [cytosol]
   Genes: WP_027193652.1 or WP_027194081.1 or WP_027194335.1 or WP_027194387.1 or WP_027197422.1 or WP_027198932.1 or WP_027199258.1

87. Fatty-acid-CoA ligase (octadecenoate transport via vectoral Co-A coupling) (FACOAL181t2pp)
   ATP [cytosol] + CoA [cytosol] + H+ [periplasm] + Octadecenoate (n-C18:1) [periplasm] -> AMP [cytosol] + H+ [cytosol] + Octadecenoyl-CoA (n-C18:1CoA) [cytosol] + Diphosphate [cytosol]
   Genes: WP_027193652.1 or WP_027194081.1 or WP_027194335.1 or WP_027194387.1 or WP_027197422.1 or WP_027198932.1 or WP_027199258.1

88. Fatty-acid-CoA ligase (hexanoate transport via vectoral Co-A coupling) (FACOAL60t2pp)
   ATP [cytosol] + CoA [cytosol] + H+ [periplasm] + Hexanoate (n-C6:0) [periplasm] -> AMP [cytosol] + H+ [cytosol] + Hexanoyl-CoA (n-C6:0CoA) [cytosol] + Diphosphate [cytosol]
   Genes: WP_027193652.1 or WP_027194081.1 or WP_027194335.1 or WP_027194387.1 or WP_027197422.1 or WP_027198932.1 or WP_027199258.1 or WP_071336743.1

89. Fatty-acid-CoA ligase (octanoate transport via vectoral Co-A coupling) (FACOAL80t2pp)
   ATP [cytosol] + CoA [cytosol] + H+ [periplasm] + Octanoate (n-C8:0) [periplasm] -> AMP [cytosol] + H+ [cytosol] + Octanoyl-CoA (n-C8:0CoA) [cytosol] + Diphosphate [cytosol]
   Genes: WP_027193652.1 or WP_027194081.1 or WP_027194335.1 or WP_027194387.1 or WP_027197422.1 or WP_027198932.1 or WP_027199258.1 or WP_071336743.1

90. Glucosamine-1-phosphate N-acetyltransferase (G1PACT), EC 2.3.1.157
   Acetyl-CoA + D-Glucosamine 1-phosphate -> N-Acetyl-D-glucosamine 1-phosphate + CoA + H+  (cytosol)
   Genes: WP_027199133.1 or WP_027199690.1

91. UDP-N-acetylglucosamine diphosphorylase (UAGDP), EC 2.7.7.23
   N-Acetyl-D-glucosamine 1-phosphate + H+ + UTP -> Diphosphate + UDP-N-acetyl-D-glucosamine  (cytosol)
   Genes: WP_027199133.1 or WP_027199690.1

92. UDP-N-acetylglucosamine:undecaprenylphosphate N-acetylglucosamine -1-phosphate transferase (ACGAMT)
   UDP-N-acetyl-D-glucosamine + Undecaprenyl phosphate -> UMP + Undecaprenyl diphospho N-acetyl-glucosamine  (cytosol)
   Genes: WP_027196892.1

93. UDP-N-acetylglucosamine 1-carboxyvinyltransferase (UAGCVT), EC 2.5.1.7
   Phosphoenolpyruvate + UDP-N-acetyl-D-glucosamine -> Phosphate + UDP-N-acetyl-3-O-(1-carboxyvinyl)-D-glucosamine  (cytosol)
   Genes: WP_034480165.1

94. UDP-N-acetylenolpyruvoylglucosamine reductase (UAPGR), EC 1.3.1.98
   H+ + NADPH + UDP-N-acetyl-3-O-(1-carboxyvinyl)-D-glucosamine -> NADP+ + UDP-N-acetylmuramate  (cytosol)
   Genes: WP_051374434.1

95. UDP-N-acetylmuramoyl-L-alanine synthetase (UAMAS), EC 6.3.2.8
   L-Alanine + ATP + UDP-N-acetylmuramate -> ADP + H+ + Phosphate + UDP-N-acetylmuramoyl-L-alanine  (cytosol)
   Genes: WP_027198919.1

96. UDP-N-acetylmuramoyl-L-alanyl-D-glutamate synthetase (UAMAGS), EC 6.3.2.9
   ATP + D-Glutamate + UDP-N-acetylmuramoyl-L-alanine -> ADP + H+ + Phosphate + UDP-N-acetylmuramoyl-L-alanyl-D-glutamate  (cytosol)
   Genes: WP_027198922.1

97. UDP-N-acetylmuramoyl-L-alanyl-D-glutamyl-meso-2,6-diaminopimelate synthetase (UAAGDS), EC 6.3.2.13
   Meso-2,6-Diaminoheptanedioate + ATP + UDP-N-acetylmuramoyl-L-alanyl-D-glutamate -> ADP + H+ + Phosphate + UDP-N-acetylmuramoyl-L-alanyl-D-gamma-glutamyl-meso-2,6-diaminopimelate  (cytosol)
   Genes: WP_027198925.1

98. Glucose-1-phosphate thymidylyltransferase (G1PTT), EC 2.7.7.24
   DTTP + D-Glucose 1-phosphate + H+ -> DTDPglucose + Diphosphate  (cytosol)
   Genes: WP_027196855.1

99. DTDPglucose 4,6-dehydratase (TDPGDH), EC 4.2.1.46
   DTDPglucose -> DTDP-4-dehydro-6-deoxy-D-glucose + H2O  (cytosol)
   Genes: WP_027194037.1 or WP_027196854.1 or WP_027196860.1 or WP_027196887.1

100. DTDP-4-dehydrorhamnose 3,5-epimerase (TDPDRE), EC 5.1.3.13
   DTDP-4-dehydro-6-deoxy-D-glucose -> DTDP-4-dehydro-6-deoxy-L-mannose  (cytosol)
   Genes: WP_027196856.1

101. DTDP-4-dehydrorhamnose reductase (TDPDRR), EC 1.1.1.133
   DTDP-4-dehydro-6-deoxy-L-mannose + H+ + NADPH -> DTDP-L-rhamnose + NADP+  (cytosol)
   Genes: WP_027196857.1

102. UTP-glucose-1-phosphate uridylyltransferase (irreversible) (GALUi), EC 2.7.7.9
   D-Glucose 1-phosphate + H+ + UTP -> Diphosphate + UDPglucose  (cytosol)
   Genes: WP_008921346.1 or WP_051374395.1

103. UDPglucose 6-dehydrogenase (UDPGD), EC 1.1.1.22
   H2O + 2 NAD+ + UDPglucose -> 3 H+ + 2 NADH + UDP-D-glucuronate  (cytosol)
   Genes: WP_027198430.1

104. Glutamine-fructose-6-phosphate transaminase (GF6PTA), EC 2.6.1.16
   D-Fructose 6-phosphate + L-Glutamine -> D-Glucosamine 6-phosphate + L-Glutamate  (cytosol)
   Genes: WP_027199132.1 or WP_034479820.1

105. Phosphoglucosamine mutase (PGAMT), EC 5.4.2.10
   D-Glucosamine 1-phosphate <-> D-Glucosamine 6-phosphate  (cytosol)
   Genes: WP_027198300.1

106. Glutamate racemase (GLUR), EC 5.1.1.3
   D-Glutamate <-> L-Glutamate  (cytosol)
   Genes: WP_027197272.1

107. Myo-inositol 1-phosphatase (MI1PP), EC 3.1.3.25
   H2O + 1D-myo-Inositol 1-phosphate -> Myo-Inositol + Phosphate  (cytosol)
   Genes: WP_027198057.1

108. Undecaprenyl-diphosphatase (UDCPDP)
   H2O + Undecaprenyl diphosphate -> H+ + Phosphate + Undecaprenyl phosphate  (cytosol)
   Genes: WP_027198284.1 or WP_027198585.1

109. Undecaprenyl phosphate 4-amino-4-deoxy L-arabinose synthase (UPLA4NT)
   Undecaprenyl phosphate + Uridine 5''-diphospho-{beta}-4-deoxy-4-amino-L-arabinose -> Undecaprenyl phosphate-4-amino-4-deoxy-L-arabinose + UDP  (cytosol)
   Genes: WP_027194972.1

110. Undecaprenyl-diphosphatase (periplasm) (UDCPDPex)
   H2O + Undecaprenyl diphosphate -> H+ + Phosphate + Undecaprenyl phosphate  (extracellular space)
   Genes: WP_027198284.1

111. Undecaprenyl-diphosphatase (periplasm) (UDCPDPpp)
   H2O + Undecaprenyl diphosphate -> H+ + Phosphate + Undecaprenyl phosphate  (periplasm)

112. UDPgalactopyranose mutase (UDPGALM), EC 5.4.99.9
   UDPgalactose -> UDP-D-galacto-1,4-furanose  (cytosol)
   Genes: WP_027194946.1

113. GDP-mannose mannosyl hydrolase (GDPMNH)
   GDP-D-mannose + H2O -> GDP + H+ + D-Mannose  (cytosol)

114. GDP-mannose phyrophosphatase (GDPMNP), EC 3.6.1.21
   GDP-D-mannose + H2O -> GMP + 2 H+ + D-Mannose 1-phosphate  (cytosol)
   Genes: WP_027194587.1

115. Mannose-1-phosphate guanylyltransferase (GDP) (MAN1PT2), EC 2.7.7.22
   GDP + H+ + D-Mannose 1-phosphate -> GDP-D-mannose + Phosphate  (cytosol)
   Genes: WP_027196427.1 or WP_027197721.1

Genes: WP_027197989.1, WP_027195009.1, WP_027197191.1, WP_027197596.1, WP_027197880.1, WP_027198349.1, WP_027198348.1, WP_027198351.1, WP_027198471.1, WP_027198475.1, WP_027198230.1, WP_027196892.1, WP_027198918.1, WP_027194312.1, WP_027195122.1, WP_027195226.1, WP_027199343.1, WP_027198385.1, WP_027193652.1, WP_027194081.1, WP_027194335.1, WP_027194387.1, WP_027197422.1, WP_027198932.1, WP_027199258.1, WP_071336743.1, WP_027199133.1, WP_027199690.1, WP_027196855.1, WP_008921346.1, WP_051374395.1, WP_027194587.1, WP_027199132.1, WP_034479820.1, WP_027197272.1, WP_027196427.1, WP_027197721.1, WP_027198057.1, WP_027198923.1, WP_027198300.1, WP_027196856.1, WP_027196857.1, WP_027194037.1, WP_027196854.1, WP_027196860.1, WP_027196887.1, WP_027198925.1, WP_034480165.1, WP_027198920.1, WP_027198922.1, WP_027198919.1, WP_051374434.1, WP_027198284.1, WP_027198585.1, WP_027194946.1, WP_027198430.1, WP_027198641.1, WP_027198924.1, WP_027194972.1